Coenzyme metabolism > chlorophyll metabolism > chlorophyll biosynthesis > protochlorophyllide oxidoreductase (POR) activities
Hordeum vulgare, MapMan bin assignment (PLAZA 5.0)

Identifier: 7.13.1.4
Parent bin: Coenzyme metabolism > chlorophyll metabolism > chlorophyll biosynthesis
Child terms with annotated genes: Coenzyme metabolism > chlorophyll metabolism > chlorophyll biosynthesis > protochlorophyllide oxidoreductase (POR) activities > light-dependent POR (2); Coenzyme metabolism > chlorophyll metabolism > chlorophyll biosynthesis > protochlorophyllide oxidoreductase (POR) activities > light-dependent POR chaperone (CPP1) (3)

Coenzyme metabolism > chlorophyll metabolism > chlorophyll biosynthesis > protochlorophyllide oxidoreductase (POR) activities > light-dependent POR (2):
Horvu_MOREX_1H01G280600, Horvu_MOREX_2H01G740900

Coenzyme metabolism > chlorophyll metabolism > chlorophyll biosynthesis > protochlorophyllide oxidoreductase (POR) activities > light-dependent POR chaperone (CPP1) (3):
- Horvu_MOREX_4H01G346900
- Horvu_MOREX_4H01G535800
- Horvu_MOREX_5H01G339600
